One subsystem of Path2Models BMID000000140573, a genome-scale metabolic model of Coccidioides posadasii (strain C735): 4 reactions and 5 genes.
The model assigns no subsystems; reactions are grouped by the KEGG pathway of their KEGG reaction, so a group may be only a fragment of its pathway. Arrows are two-way because the pipeline did not curate directions.

- acetoacetate + succinyl-CoA(5-) <=> acetoacetyl-CoA(4-) + succinate(2-) in the intracellular. succinyl-CoA:acetoacetate CoA-transferase (EC 2.8.3.5), encoded by CPC735_047100. KEGG R00410.
- CoA + acetoacetyl-CoA(4-) <=> 2 acetyl-CoA(4-) in the intracellular. Acetyl-CoA:acetyl-CoA C-acetyltransferase (EC 2.3.1.16, 2.3.1.9), encoded by CPC735_035840 or CPC735_039190. KEGG R00238.
- H(+) + CoA + (3S)-3-hydroxy-3-methylglutaryl-CoA(5-) <=> acetoacetyl-CoA(4-) + H2O + acetyl-CoA(4-) in the intracellular. acetyl-CoA:acetoacetyl-CoA C-acetyltransferase (thioester-hydrolysing, carboxymethyl-forming) (EC 2.3.3.10, 4.1.3.5), encoded by CPC735_006390. KEGG R01978.
- acetoacetate + acetyl-CoA(4-) <=> (3S)-3-hydroxy-3-methylglutaryl-CoA(5-) in the intracellular. (S)-3-hydroxy-3-methylglutaryl-CoA acetoacetate-lyase (acetyl-CoA-forming) (EC 4.1.3.4), encoded by CPC735_064780. KEGG R01360.

Genes: CPC735_035840, CPC735_039190, CPC735_006390, CPC735_064780, CPC735_047100

Subsystem: Synthesis and degradation of ketone bodies